Organism: Aliidiomarina sanyensis. Proteins placed by automatic annotation (unreviewed entries).

Sub-pathway: glutathione from L-cysteine and L-glutamate
Step 1 of 2: glutamate--cysteine ligase (EC 6.3.2.2). Genes: gshA (CWE11_04470, A0A432WNS5)
  L-cysteine + L-glutamate + ATP = gamma-L-glutamyl-L-cysteine + ADP + phosphate + H(+) [RHEA:13285]
Step 2 of 2: glutathione synthase (EC 6.3.2.3). Genes: gshB (CWE11_09470, A0A432WCS0)
  gamma-L-glutamyl-L-cysteine + glycine + ATP = glutathione + ADP + phosphate + H(+) [RHEA:13557]

Pathway: glutathione biosynthesis (sulfur metabolism) in Aliidiomarina sanyensis.
